A KEGG organism pathway
Organism: Panthera leo (lion) (Eukaryotes > Animals > Mammals > Carnivora)
The steps and any description are KEGG's general ones. This genome's genes are matched to them by orthology.

[Interactions and regulation (reference wiring, genes placed by orthology)]
* DRD2/CNR1 activates GNAI1 group (GNAI1, GNAI2, GNAI3, GNAO1).
* Calcium cation binds CALM3 group (CALM3, CALM2, CALML4, CALM1, CALML6, 122216964 [CALM], 122223822 [CALM], 122225490 [CALM]).
* CALM3 group activates ADCY1 group (ADCY1, ADCY2, ADCY3, ADCY4, ADCY5, ADCY6, ADCY7, ADCY8, ADCY9).
* ADCY1 group activates 3',5'-Cyclic AMP.
* 3',5'-Cyclic AMP activates RAPGEF3/RAPGEF4.
* RAPGEF3/RAPGEF4 activates RAP1A/RAP1B.
* MRAS inhibits RAPGEF5.
* RAPGEF5 activates RAP1A/RAP1B.
* GDP binds RAP1A/RAP1B.
* DOCK4 activates RAP1A/RAP1B.
* RAP1GAP activates RAP1A/RAP1B.
* RAP1A/RAP1B activates APBB1IP, ARAP3, the complex of SRC + FARP2, the complex of VAV2/VAV1/VAV3 + TIAM1, AFDN, KRIT1, RGS14, PRKD2/PRKD3/PRKD1, BRAF, MAP2K3/MAP2K6, PIK3CA group (PIK3CA, PIK3CD, PIK3CB, PIK3R2, PIK3R1, 122226940 [PIK3R1_2_3]) and 122201660 [PLCE].
* RAP1A/RAP1B inhibits ID1 and RALGDS.
* RALGDS activates RALA/RALB and RAC1/RAC2/RAC3.
* ID1 inhibits THBS1.
* ARAP3 activates RHOA.
* RHOA activates ACTG1/ACTB.
* APBB1IP activates TLN1/TLN2, PFN3 group (PFN3, PFN1, PFN4, PFN2) and VASP/ENAH.
* TLN1/TLN2 activates ITGA2B group (ITGA2B, 122205880 [ITGB3], 122212794 [ITGB3], 122212796 [ITGB3]).
* VASP/ENAH activates ACTG1/ACTB.
* PFN3 group activates ACTG1/ACTB.
* RGS14 activates ITGAL group (ITGAL, ITGB2, ITGB1, 122209447 [ITGAM]).
* KRIT1 activates CTNNB1.
* CTNNB1 activates CDH1/122207772 [CDH1].
* AFDN activates CTNND1.
* AFDN inhibits SIPA1.
* SIPA1 activates RAP1A/RAP1B.
* CTNND1 activates CDH1/122207772 [CDH1].
* The complex of VAV2/VAV1/VAV3 + TIAM1 activates RAC1/RAC2/RAC3.
* RAC1/RAC2/RAC3 activates the complex of PRKCZ/PRKCI + PARD6G/PARD6A/PARD6B + PARD3.
* PIK3CA group activates AKT2/AKT3/AKT1.
* MAP2K3/MAP2K6 activates MAPK14 group (MAPK14, MAPK13, MAPK12, MAPK11).
* BRAF activates MAP2K1/MAP2K2.
* MAP2K1/MAP2K2 activates MAPK1/MAPK3 by phosphorylation.
* PRKD2/PRKD3/PRKD1 activates ITGAL group.
* F2R group (F2R, F2RL3, P2RY1, LPAR1, LPAR2, LPAR3, LPAR5, ADORA2B) activates GNAS/122215360 [GNAS] and GNAQ.
* GNAQ activates PLCB3 group (PLCB3, PLCB1, PLCB4, PLCB2).
* PLCB3 group activates Diacylglycerol and Calcium cation.
* Calcium cation activates RASGRP2.
* RASGRP2 activates RAP1A/RAP1B.
* Diacylglycerol activates RASGRP3.
* RASGRP3 activates RAP1A/RAP1B.
* GNAS/122215360 [GNAS] activates ADCY1 group.
* SIPA1L2 activates RAP1A/RAP1B.
* EGF group (EGF, FGF1, FGF2, FGF4, FGF3, FGF18, FGF8, FGF22, FGF9, FGF20, FGF17, FGF5, FGF7, FGF6, FGF10, FGF19, FGF21, FGF23, NGF, INS, IGF1, PDGFA, PDGFB, PDGFD, PDGFC, CSF1, KITLG, VEGFA, VEGFB, PGF, VEGFC, HGF, ANGPT1, ANGPT2, ANGPT4, EFNA3, EFNA4, EFNA1, EFNA2, EFNA5) activates EGFR group (EGFR, FGFR1, FGFR2, FGFR3, FGFR4, NGFR, INSR, IGF1R, PDGFRA, PDGFRB, CSF1R, KIT, FLT1, FLT4, KDR, MET, TEK, EPHA2).
* EGFR group activates PLCB3 group and CRKL/CRK.
* CRKL/CRK activates RAPGEF1.
* RAPGEF1 activates RAP1A/RAP1B.
* CDH1/122207772 [CDH1] activates RAPGEF1.
* BCAR1 activates CRKL/CRK.
* CTNNB1 activates MAGI1/MAGI2.
* MAGI1/MAGI2 activates RAPGEF2/RAPGEF6.
* RAPGEF2/RAPGEF6 activates RAP1A/RAP1B.
* LAT activates the complex of LCP2 + SKAP1.
* PLCG1 activates Diacylglycerol and Calcium cation.
* Diacylglycerol activates PRKCA/PRKCB/PRKCG.
* PRKCA/PRKCB/PRKCG activates PRKD2/PRKD3/PRKD1.
* PRKD2/PRKD3/PRKD1 activates RAP1A/RAP1B.
* The complex of LCP2 + SKAP1 activates RAP1A/RAP1B.
* GTP binds RAP1A/RAP1B.
* HRAS group (HRAS, KRAS, NRAS, RRAS) activates BRAF, RAF1 and 122201660 [PLCE].
* HRAS group binds GTP.
* RAF1 activates MAP2K1/MAP2K2.

[Genes]
* PIK3CA (122198690): phosphatidylinositol-4,5-bisphosphate 3-kinase catalytic subunit alpha/beta/delta [K00922; EC 2.7.1.153]
* PIK3CD (122227659): phosphatidylinositol-4,5-bisphosphate 3-kinase catalytic subunit alpha/beta/delta [K00922; EC 2.7.1.153]
* PIK3CB (122229483): phosphatidylinositol-4,5-bisphosphate 3-kinase catalytic subunit alpha/beta/delta [K00922; EC 2.7.1.153]
* PLCG1 (122215535): phosphatidylinositol phospholipase C, gamma-1 [K01116; EC 3.1.4.11]
* CTNNB1 (122229389): catenin beta 1 [K02105]
* CALM3 (122208325): calmodulin [K02183]
* CALM2 (122216025): calmodulin [K02183]
* 122216964: calmodulin [K02183]
* CALML4 (122221873): calmodulin [K02183]
* CALM1 (122223048): calmodulin [K02183]
* 122223822: calmodulin [K02183]
* 122225490: calmodulin [K02183]
* CALML6 (122227324): calmodulin [K02183]
* NGF (122228499): nerve growth factor, beta [K02582]
* NGFR (122206273): tumor necrosis factor receptor superfamily member 16 [K02583]
* PIK3R2 (122214173): phosphoinositide-3-kinase regulatory subunit alpha/beta/delta [K02649]
* PIK3R1 (122220865): phosphoinositide-3-kinase regulatory subunit alpha/beta/delta [K02649]
* 122226940: phosphoinositide-3-kinase regulatory subunit alpha/beta/delta [K02649]
* PRKCA (122207303): classical protein kinase C alpha type [K02677; EC 2.7.11.13]
* HRAS (122199586): GTPase HRas [K02833]
* F2R (122221839): coagulation factor II (thrombin) receptor [K03914]
* DRD2 (122200445): dopamine receptor D2 [K04145]
* F2RL3 (122213356): coagulation factor II (thrombin) receptor-like 3 [K04236]
* PARD3 (122224041): partitioning defective protein 3 [K04237]
* ADORA2B (122207354): adenosine receptor A2b [K04267]
* P2RY1 (122198451): P2Y purinoceptor 1 [K04270]
* CNR1 (122220162): cannabinoid receptor 1 [K04277]
* LPAR1 (122204886): lysophosphatidic acid receptor 1 [K04289]
* LPAR2 (122214234): lysophosphatidic acid receptor 2 [K04291]
* LPAR3 (122227754): lysophosphatidic acid receptor 3 [K04294]
* RAPGEF4 (122226250): Rap guanine nucleotide exchange factor 4 [K04351]
* RAP1A (122228387): Ras-related protein Rap-1A [K04353]
* EGF (122217951): epidermal growth factor [K04357]
* FGF4 (122201097): fibroblast growth factor [K04358]
* FGF3 (122201370): fibroblast growth factor [K04358]
* FGF18 (122201427): fibroblast growth factor [K04358]
* FGF8 (122202129): fibroblast growth factor [K04358]
* FGF22 (122213255): fibroblast growth factor [K04358]
* FGF9 (122214314): fibroblast growth factor [K04358]
* FGF20 (122216856): fibroblast growth factor [K04358]
* FGF17 (122216883): fibroblast growth factor [K04358]
* FGF5 (122217093): fibroblast growth factor [K04358]
* FGF7 (122222062): fibroblast growth factor [K04358]
* FGF6 (122225540): fibroblast growth factor [K04358]
* FGF10 (122226690): fibroblast growth factor [K04358]
* PDGFA (122210061): platelet-derived growth factor subunit A [K04359]
* EGFR (122205603): epidermal growth factor receptor [K04361; EC 2.7.10.1]
* FGFR1 (122217613): fibroblast growth factor receptor 1 [K04362; EC 2.7.10.1]
* PDGFRA (122218228): platelet-derived growth factor receptor alpha [K04363; EC 2.7.10.1]
* BRAF (122212673): B-Raf proto-oncogene serine/threonine-protein kinase [K04365; EC 2.7.11.1]
* RAF1 (122203952): RAF proto-oncogene serine/threonine-protein kinase [K04366; EC 2.7.11.1]
* MAP2K1 (122221892): mitogen-activated protein kinase kinase 1 [K04368; EC 2.7.12.2]
* MAP2K2 (122213780): mitogen-activated protein kinase kinase 2 [K04369; EC 2.7.12.2]
* MAPK1 (122203763): mitogen-activated protein kinase 1/3 [K04371; EC 2.7.11.24]
* MAPK3 (122209715): mitogen-activated protein kinase 1/3 [K04371; EC 2.7.11.24]
* RAC1 (122210076): Ras-related C3 botulinum toxin substrate 1 [K04392]
* MAP2K3 (122206095): mitogen-activated protein kinase kinase 3 [K04432; EC 2.7.12.2]
* MAP2K6 (122206178): mitogen-activated protein kinase kinase 6 [K04433; EC 2.7.12.2]
* CRKL (122203174): C-crk adapter molecule crk [K04438]
* CRK (122206863): C-crk adapter molecule crk [K04438]
* MAPK14 (122219824): p38 MAP kinase [K04441; EC 2.7.11.24]
* MAPK13 (122219827): p38 MAP kinase [K04441; EC 2.7.11.24]
* MAPK12 (122225290): p38 MAP kinase [K04441; EC 2.7.11.24]
* MAPK11 (122225291): p38 MAP kinase [K04441; EC 2.7.11.24]
* AKT2 (122209105): RAC serine/threonine-protein kinase [K04456; EC 2.7.11.1]
* AKT3 (122212478): RAC serine/threonine-protein kinase [K04456; EC 2.7.11.1]
* AKT1 (122223188): RAC serine/threonine-protein kinase [K04456; EC 2.7.11.1]
* RHOA (122214341): Ras homolog gene family, member A [K04513]
* INS (122200535): insulin [K04526]
* INSR (122213899): insulin receptor [K04527; EC 2.7.10.1]
* GNAO1 (122209035): guanine nucleotide-binding protein G(o) subunit alpha [K04534]
* GNAI1 (122206866): guanine nucleotide-binding protein G(i) subunit alpha [K04630]
* GNAI2 (122214373): guanine nucleotide-binding protein G(i) subunit alpha [K04630]
* GNAI3 (122228292): guanine nucleotide-binding protein G(i) subunit alpha [K04630]
* GNAS (122215356): guanine nucleotide-binding protein G(s) subunit alpha [K04632]
* 122215360: guanine nucleotide-binding protein G(s) subunit alpha [K04632]
* GNAQ (122204407): guanine nucleotide-binding protein G(q) subunit alpha [K04634]
* ID1 (122214928): DNA-binding protein inhibitor ID1 [K04680]
* IGF1R (122221672): insulin-like growth factor 1 receptor [K05087; EC 2.7.10.1]
* PDGFRB (122226329): platelet-derived growth factor receptor beta [K05089; EC 2.7.10.1]
* CSF1R (122226362): macrophage colony-stimulating factor 1 receptor [K05090; EC 2.7.10.1]
* KIT (122218227): proto-oncogene tyrosine-protein kinase Kit [K05091; EC 2.7.10.1]
* FGFR2 (122201878): fibroblast growth factor receptor 2 [K05093; EC 2.7.10.1]
* FGFR3 (122218692): fibroblast growth factor receptor 3 [K05094; EC 2.7.10.1]
* FGFR4 (122224206): fibroblast growth factor receptor 4 [K05095; EC 2.7.10.1]
* FLT1 (122220373): FMS-like tyrosine kinase 1 [K05096; EC 2.7.10.1]
* FLT4 (122216065): FMS-like tyrosine kinase 4 [K05097; EC 2.7.10.1]
* KDR (122218226): kinase insert domain protein receptor [K05098; EC 2.7.10.1]
* MET (122210195): proto-oncogene tyrosine-protein kinase Met [K05099; EC 2.7.10.1]
* EPHA2 (122227580): Eph receptor A2 [K05103; EC 2.7.10.1]
* TEK (122204670): endothelial-specific receptor tyrosine kinase [K05121; EC 2.7.10.1]
* GRIN1 (122205317): glutamate receptor ionotropic, NMDA 1 [K05208]
* GRIN2A (122209435): glutamate receptor ionotropic, NMDA 2A [K05209]
* GRIN2B (122224274): glutamate receptor ionotropic, NMDA 2B [K05210]
* VEGFA (122220678): vascular endothelial growth factor A [K05448]
* VEGFC (122217346): vascular endothelial growth factor C/D [K05449]
* PDGFD (122199435): platelet derived growth factor C/D [K05450]
* PDGFC (122217758): platelet derived growth factor C/D [K05450]
* CSF1 (122228318): macrophage colony-stimulating factor 1 [K05453]
* IGF1 (122225002): insulin-like growth factor 1 [K05459]
* HGF (122206900): hepatocyte growth factor [K05460]
* KITLG (122224892): KIT ligand [K05461]
* EFNA3 (122211572): ephrin-A [K05462]
* EFNA4 (122212321): ephrin-A [K05462]
* EFNA1 (122212326): ephrin-A [K05462]
* EFNA2 (122213688): ephrin-A [K05462]
* EFNA5 (122223756): ephrin-A [K05462]
* ANGPT1 (122210670): angiopoietin 1 [K05465]
* ANGPT2 (122217324): angiopoietin 2 [K05466]
* ANGPT4 (122215710): angiopoietin 4 [K05467]
* MAGI2 (122206850): atrophin-1 interacting protein 1 [K05629]
* MAGI1 (122214537): atrophin-1 interacting protein 3 (BAI1-associated protein 1) [K05631]
* 122207772: cadherin 1, type 1, E-cadherin [K05689]
* CDH1 (122208451): cadherin 1, type 1, E-cadherin [K05689]
* CTNND1 (122199525): catenin (cadherin-associated protein), delta 1 [K05690]
* ACTG1 (122206094): (RefSeq) actin, cytoplasmic 2 [K05692]
* ACTB (122209443): (RefSeq) actin, cytoplasmic 1 [K05692]
* AFDN (122220605): afadin [K05702]
* SRC (122215572): tyrosine-protein kinase Src [K05704; EC 2.7.10.2]
* ITGAL (122209354): integrin alpha L [K05718]
* ITGB1 (122224037): integrin beta 1 [K05719]
* BCAR1 (122208320): breast cancer anti-estrogen resistance 1 [K05726]
* VAV2 (122204463): guanine nucleotide exchange factor VAV [K05730]
* VAV1 (122213854): guanine nucleotide exchange factor VAV [K05730]
* VAV3 (122228240): guanine nucleotide exchange factor VAV [K05730]
* TIAM1 (122229758): T-lymphoma invasion and metastasis-inducing protein 1 [K05731]
* ENAH (122211415): enabled [K05746]
* PFN3 (122201259): (RefSeq) profilin-3 [K05759]
* PFN1 (122206093): (RefSeq) profilin-1 [K05759]
* PFN4 (122216562): (RefSeq) profilin-4 [K05759]
* PFN2 (122229867): (RefSeq) profilin-2 isoform X1 [K05759]
* PLCB3 (122200177): phosphatidylinositol phospholipase C, beta [K05858; EC 3.1.4.11]
* PLCB1 (122215803): phosphatidylinositol phospholipase C, beta [K05858; EC 3.1.4.11]
* PLCB4 (122215806): phosphatidylinositol phospholipase C, beta [K05858; EC 3.1.4.11]
* PLCB2 (122222194): phosphatidylinositol phospholipase C, beta [K05858; EC 3.1.4.11]
* 122201660: phosphatidylinositol phospholipase C, epsilon [K05860; EC 3.1.4.11]
* PRKCI (122230235): atypical protein kinase C iota type [K06069; EC 2.7.11.13]
* PRKD2 (122208095): protein kinase D [K06070; EC 2.7.11.13]
* PRKD3 (122216420): protein kinase D [K06070; EC 2.7.11.13]
* PRKD1 (122222417): protein kinase D [K06070; EC 2.7.11.13]
* FARP2 (122226900): FERM, RhoGEF and pleckstrin domain protein 2 [K06082]
* PARD6G (122203547): partitioning defective protein 6 [K06093]
* PARD6A (122208065): partitioning defective protein 6 [K06093]
* PARD6B (122215419): partitioning defective protein 6 [K06093]
* TLN1 (122204978): talin [K06271]
* TLN2 (122221954): talin [K06271]
* VASP (122209163): vasodilator-stimulated phosphoprotein isoform X1 [K06274]
* RAPGEF1 (122205064): Rap guanine nucleotide exchange factor 1 [K06277]
* 122209447: integrin alpha M [K06461]
* ITGB2 (122229655): integrin beta 2 [K06464]
* ITGA2B (122206566): integrin alpha 2B [K06476]
* 122205880: integrin beta-3-like [K06493]
* 122212794: integrin beta-3 [K06493]
* 122212796: integrin beta-3-like [K06493]
* LCP2 (122224744): lymphocyte cytosolic protein 2 [K07361]
* LAT (122209698): linker for activation of T cells family member 1 [K07362]
* KRAS (122224356): GTPase KRas [K07827]
* NRAS (122228482): GTPase NRas [K07828]
* RRAS (122208739): Ras-related protein R-Ras [K07829]
* MRAS (122229382): Ras-related protein M-Ras [K07831]
* RALA (122205935): Ras-related protein Ral-A [K07834]
* RALB (122228825): Ras-related protein Ral-B [K07835]
* RAP1B (122224810): Ras-related protein Rap-1B [K07836]
* RAC2 (122225095): Ras-related C3 botulinum toxin substrate 2 [K07860]
* RAC3 (122206155): Ras-related C3 botulinum toxin substrate 3 [K07861]
* SIPA1 (122199285): signal-induced proliferation-associated gene 1 [K08013]
* RAPGEF3 (122224470): Rap guanine nucleotide exchange factor 3 [K08014]
* RAPGEF2 (122217746): Rap guanine nucleotide exchange factor 2 [K08018]
* RAPGEF5 (122208656): Rap guanine nucleotide exchange factor 5 [K08019]
* RAPGEF6 (122217452): Rap guanine nucleotide exchange factor 6 [K08020]
* ADCY1 (122205274): adenylate cyclase 1 [K08041; EC 4.6.1.1]
* ADCY2 (122228354): adenylate cyclase 2 [K08042; EC 4.6.1.1]
* ADCY3 (122216552): adenylate cyclase 3 [K08043; EC 4.6.1.1]
* ADCY4 (122222398): adenylate cyclase 4 [K08044; EC 4.6.1.1]
* ADCY5 (122198936): adenylate cyclase 5 [K08045; EC 4.6.1.1]
* ADCY6 (122224489): adenylate cyclase 6 [K08046; EC 4.6.1.1]
* ADCY7 (122207782): adenylate cyclase 7 [K08047; EC 4.6.1.1]
* ADCY8 (122210738): adenylate cyclase 8 [K08048; EC 4.6.1.1]
* ADCY9 (122210318): adenylate cyclase 9 [K08049; EC 4.6.1.1]
* LPAR5 (122224161): lysophosphatidic acid receptor 5 [K08390]
* RALGDS (122204750): ral guanine nucleotide dissociation stimulator [K08732]
* RASGRP2 (122199454): RAS guanyl-releasing protein 2 [K12361]
* RASGRP3 (122216436): RAS guanyl-releasing protein 3 [K12362]
* ARAP3 (122219491): Arf-GAP with Rho-GAP domain, ANK repeat and PH domain-containing protein 3 [K12490]
* THBS1 (122222202): thrombospondin 1 [K16857]
* VEGFB (122200496): vascular endothelial growth factor B [K16858]
* PGF (122221384): placenta growth factor [K16859]
* PDGFB (122225142): platelet-derived growth factor subunit B [K17386]
* DOCK4 (122210021): dedicator of cytokinesis protein 4 [K17697]
* SKAP1 (122206038): src kinase associated phosphoprotein 1 [K17699]
* RAP1GAP (122227524): RAP1 GTPase activating protein 1 [K17700]
* SIPA1L2 (122201649): signal-induced proliferation-associated 1 like protein 2 [K17702]
* SIPA1L3 (122208676): signal-induced proliferation-associated 1 like protein 3 [K17703]
* APBB1IP (122223988): amyloid beta A4 precursor protein-binding family B member 1-interacting protein [K17704]
* KRIT1 (122207474): Krev interaction trapped protein 1 [K17705]
* RGS14 (122224147): regulator of G-protein signaling 14 [K17706]
* FGF1 (122219624): fibroblast growth factor 1 [K18496]
* FGF2 (122218441): fibroblast growth factor 2 [K18497]
* PRKCZ (122227377): atypical protein kinase C zeta type [K18952; EC 2.7.11.13]
* PRKCB (122209806): classical protein kinase C beta type [K19662; EC 2.7.11.13]
* PRKCG (122208515): classical protein kinase C gamma type [K19663; EC 2.7.11.13]
* FGF23 (122225538): fibroblast growth factor 23 [K22428]
* FGF21 (122208967): fibroblast growth factor 21 [K22429]
* FGF19 (122201369): fibroblast growth factor 19 [K22603]

The pathway described above: Rap1 signaling pathway - Panthera leo (lion)
KEGG pathway plez04015
Class: Environmental Information Processing > Signal transduction

Rap1 is a small GTPase that controls diverse processes, such as cell adhesion, cell-cell junction formation and cell polarity. Like all G proteins, Rap1 cycles between an inactive GDP-bound and an active GTP-bound conformation. A variety of extracellular signals control this cycle through the regulation of several unique guanine nucleotide exchange factors (GEFs) and GTPase activating proteins (GAPs). Rap1 plays a dominant role in the control of cell-cell and cell-matrix interactions by regulating the function of integrins and other adhesion molecules in various cell types. Rap1 also regulates MAP kinase (MAPK) activity in a manner highly dependent on the context of cell types.
